# Homologous recombination - Moorena producens
KEGG pathway mpro03440
Organism: Moorena producens (Prokaryotes > Bacteria > Cyanobacteriota > Moorena)
Derived from the reference map by orthology, which does not show that the pathway is active here.
Class: Genetic Information Processing > Replication and repair

## Genes
BJP34_10595: single-stranded-DNA-specific exonuclease RecJ [K07462; EC 3.1.-.-]
BJP34_19635: single-stranded-DNA-specific exonuclease RecJ [K07462; EC 3.1.-.-]
BJP34_16445: single-stranded DNA-binding protein [K03111]
BJP34_18500: DNA replication/repair protein RecF [K03629]
BJP34_27335: DNA repair protein RecO [K03584]
BJP34_26145: recombination protein RecR [K06187]
BJP34_18570: recombinase RecA [K03553]
BJP34_15330: Holliday junction DNA helicase RuvA [K03550]
BJP34_08160: Holliday junction DNA helicase RuvB [K03551; EC 5.6.2.4]
BJP34_01450: crossover junction endodeoxyribonuclease RuvC [K01159; EC 3.1.21.10]
BJP34_30870: ATP-dependent DNA helicase RecG [K03655; EC 5.6.2.4]
BJP34_21565: DNA polymerase III subunit alpha [K02337; EC 2.7.7.7]
BJP34_18665: DNA polymerase III subunit beta [K02338; EC 2.7.7.7]
BJP34_31750: DNA polymerase III, subunit gamma and tau [K02343; EC 2.7.7.7]
BJP34_11155: DNA polymerase III subunit delta [K02340; EC 2.7.7.7]
BJP34_17545: DNA polymerase III subunit delta' [K02341; EC 2.7.7.7]
BJP34_35710: hypothetical protein [K02342; EC 2.7.7.7]
BJP34_01425: primosomal protein N' [K04066; EC 5.6.2.4]
